Organism: Gallus gallus

Receptors in cell-cell communication lists:
- LRP1 (Low-density lipoprotein receptor-related protein 1): listed by ConnectomeDB2025; inferred from the human pair; PMID 9388254
- SELE: listed by ConnectomeDB2025; inferred from the human pair; PMID 14568956
- SELP: listed by ConnectomeDB2025; inferred from the human pair; PMID 14568956

Ligand: SERPING1